Organism: Desulfoscipio gibsoniae DSM 7213. Proteins placed by automatic annotation (unreviewed entries).

Member: UDP-glucose 4-epimerase (EC 5.1.3.2). Genes: Desgi_3381 (R4KQ70)
  UDP-alpha-D-glucose = UDP-alpha-D-galactose [RHEA:22168]

Pathway: galactose metabolism (carbohydrate metabolism) in Desulfoscipio gibsoniae DSM 7213.
